3',5'-cyclic AMP degradation in Podarcis muralis

Class: Purine metabolism. Proteins placed by automatic annotation (unreviewed entries).

Sub-pathway: AMP from 3',5'-cyclic AMP
Step 1 of 1: 3',5'-cyclic-AMP phosphodiesterase (EC 3.1.4.53). Genes: PDE4B (A0A670IVY1), PDE8B (A0A670JM56), ENSPMRG00000017284.1 (A0A670JQQ2), ENSPMRG00000017291.1 (A0A670JSB8), ENSPMRG00000022804.1 (A0A670KEY1), PDE4A (A0A670KIG2)
  3',5'-cyclic AMP + H2O = AMP + H(+) [RHEA:25277]
